Thiamine metabolism in Nostoc sp. PCC 7120 = FACHB-418
Subsystem of KBase model GCF_000009705.1, a genome-scale metabolic model of Nostoc sp. PCC 7120 = FACHB-418. It holds 6 reactions and 5 genes.
The model file names no subsystems; reactions are grouped by the subsystem or pathway that their identifiers have in BiGG, VMH, KEGG or MetaCyc, so a group may be only a fragment of its pathway.

1. ATP:4-amino-5-hydroxymethyl-2-methylpyrimidine 5-phosphotransferase (rxn02484_c0), EC 2.7.1.49
   ATP + Toxopyrimidine ⇌ ADP + H+ + 4-Amino-5-phosphomethyl-2-methylpyrimidine  (cytosol)
   Genes: PCC7120DELTA_RS19425

2. ATP:4-amino-2-methyl-5-phosphomethylpyrimidine phosphotransferase (rxn03108_c0), EC 2.7.4.7
   ATP + H+ + 4-Amino-5-phosphomethyl-2-methylpyrimidine ⇌ ADP + 4-Amino-2-methyl-5-diphosphomethylpyrimidine  (cytosol)
   Genes: PCC7120DELTA_RS19425

3. 2-methyl-4-amino-5-hydroxymethylpyrimidine-diphosphate:4-methyl-5-(2-phosphoethyl)-thiazole 2-methyl-4-aminopyridine-5-methenyltransferase (rxn02305_c0), EC 2.5.1.3
   4-Methyl-5--2-phosphoethyl-thiazole + 4-Amino-2-methyl-5-diphosphomethylpyrimidine ⇌ PPi + Thiamine phosphate  (cytosol)
   Genes: PCC7120DELTA_RS08545

4. ATP:thiamin-phosphate phosphotransferase (rxn00438_c0), EC 2.7.4.16
   ATP + H+ + Thiamine phosphate ⇌ ADP + TPP  (cytosol)
   Genes: PCC7120DELTA_RS26880

5. glycine oxidase (rxn07295_c0), EC 1.4.3.19
   Glycine → 3 H+ + Iminoglycine  (cytosol)
   Genes: PCC7120DELTA_RS19315

6. 1-Deoxy-D-xylulose-5-phosphate pyruvate-lyase (carboxylating) (rxn03909_c0), EC 2.2.1.7
   Pyruvate + H+ + Glyceraldehyde3-phosphate → CO2 + 1-deoxy-D-xylulose5-phosphate  (cytosol)
   Genes: PCC7120DELTA_RS04910